Shewanella_hanedai_NWS_MAG_00004__testmultiplegenomes_RAST_fbamodel_SEED_model (TheMEMOLab/SalmonMicrobialGenomeAtlas_SMGA): Alanine, aspartate and glutamate metabolism
Organism: Shewanella hanedai
11 reactions and 22 genes.
The model file names no subsystems; reactions are grouped by the subsystem or pathway that their identifiers have in BiGG, VMH, KEGG or MetaCyc, so a group may be only a fragment of its pathway.

1. L-Alanine:glyoxylate aminotransferase, EC 2.6.1.44
   L-Alanine + Glyoxalate ⇌ Pyruvate + Glycine  (cytosol_0)
   Genes: Shewanella_hanedai_NWS_MAG_00004__testmultiplegenomes.RAST.CDS.1449 or Shewanella_hanedai_NWS_MAG_00004__testmultiplegenomes.RAST.CDS.2586

2. Carbon dioxide ammonia ligase ADP forming carbamate phosphorylating, EC 6.3.4.16, 6.3.4.16-
   H2O + 2 ATP + CO2 + NH3 → 2 ADP + Phosphate + 3 H+ + Carbamoylphosphate  (cytosol_0)
   Genes: Shewanella_hanedai_NWS_MAG_00004__testmultiplegenomes.RAST.CDS.990

3. L-Citrulline:L-aspartate ligase (AMP-forming), EC 6.3.4.5
   ATP + L-Aspartate + Citrulline → PPi + AMP + 2 H+ + L-Argininosuccinate  (cytosol_0)
   Genes: Shewanella_hanedai_NWS_MAG_00004__testmultiplegenomes.RAST.CDS.1410

4. 2 Nomega L argininosuccinate arginine lyase fumarate forming, EC 4.3.2.1
   L-Argininosuccinate ⇌ L-Arginine + Fumarate  (cytosol_0)
   Genes: Shewanella_hanedai_NWS_MAG_00004__testmultiplegenomes.RAST.CDS.1411

5. S 1 pyrroline 5 carboxylate NADP plus oxidoreductase, EC 1.5.1.12
   2 H2O + NADP + 1-Pyrroline-5-carboxylate ⇌ NADPH + L-Glutamate + H+  (cytosol_0)
   Genes: Shewanella_hanedai_NWS_MAG_00004__testmultiplegenomes.RAST.CDS.1022

6. L glutamine D fructose 6 phosphate isomerase deaminating, EC 2.6.1.16
   L-Glutamine + D-fructose-6-phosphate ⇌ L-Glutamate + D-Glucosamine phosphate  (cytosol_0)
   Genes: Shewanella_hanedai_NWS_MAG_00004__testmultiplegenomes.RAST.CDS.1439

7. L-Glutamate:NADP+ oxidoreductase (deaminating), EC 1.4.1.3, 1.4.1.4
   H2O + NADP + L-Glutamate ⇌ NADPH + NH3 + 2-Oxoglutarate + H+  (cytosol_0)
   Genes: Shewanella_hanedai_NWS_MAG_00004__testmultiplegenomes.RAST.CDS.2607 or Shewanella_hanedai_NWS_MAG_00004__testmultiplegenomes.RAST.CDS.1462 or Shewanella_hanedai_NWS_MAG_00004__testmultiplegenomes.RAST.CDS.246 or Shewanella_hanedai_NWS_MAG_00004__testmultiplegenomes.RAST.CDS.173 or Shewanella_hanedai_NWS_MAG_00004__testmultiplegenomes.RAST.CDS.2196 or Shewanella_hanedai_NWS_MAG_00004__testmultiplegenomes.RAST.CDS.1315 or Shewanella_hanedai_NWS_MAG_00004__testmultiplegenomes.RAST.CDS.784 or Shewanella_hanedai_NWS_MAG_00004__testmultiplegenomes.RAST.CDS.206

8. L-Aspartate:2-oxoglutarate aminotransferase, EC 2.6.1.1
   2-Oxoglutarate + L-Aspartate ⇌ L-Glutamate + Oxaloacetate  (cytosol_0)
   Genes: Shewanella_hanedai_NWS_MAG_00004__testmultiplegenomes.RAST.CDS.1976 or Shewanella_hanedai_NWS_MAG_00004__testmultiplegenomes.RAST.CDS.803

9. L glutamate 1 carboxy lyase 4 aminobutanoate forming, EC 4.1.1.15
   L-Glutamate + H+ → CO2 + GABA  (cytosol_0)
   Genes: Shewanella_hanedai_NWS_MAG_00004__testmultiplegenomes.RAST.CDS.812 or Shewanella_hanedai_NWS_MAG_00004__testmultiplegenomes.RAST.CDS.2270

10. L-Glutamate:NADP+ oxidoreductase (transaminating), EC 1.4.1.13
   NADP + 2 L-Glutamate ⇌ NADPH + 2-Oxoglutarate + L-Glutamine + H+  (cytosol_0)
   Genes: Shewanella_hanedai_NWS_MAG_00004__testmultiplegenomes.RAST.CDS.1462 or Shewanella_hanedai_NWS_MAG_00004__testmultiplegenomes.RAST.CDS.2607 or Shewanella_hanedai_NWS_MAG_00004__testmultiplegenomes.RAST.CDS.246 or Shewanella_hanedai_NWS_MAG_00004__testmultiplegenomes.RAST.CDS.173 or Shewanella_hanedai_NWS_MAG_00004__testmultiplegenomes.RAST.CDS.1315 or Shewanella_hanedai_NWS_MAG_00004__testmultiplegenomes.RAST.CDS.2196 or Shewanella_hanedai_NWS_MAG_00004__testmultiplegenomes.RAST.CDS.206 or Shewanella_hanedai_NWS_MAG_00004__testmultiplegenomes.RAST.CDS.784

11. L-Glutamine amidohydrolase, EC 3.5.1.2, 3.5.1.38, 6.3.5.4
   H2O + L-Glutamine → NH3 + L-Glutamate  (cytosol_0)
   Genes: Shewanella_hanedai_NWS_MAG_00004__testmultiplegenomes.RAST.CDS.630 or Shewanella_hanedai_NWS_MAG_00004__testmultiplegenomes.RAST.CDS.777 or Shewanella_hanedai_NWS_MAG_00004__testmultiplegenomes.RAST.CDS.778

Genes: Shewanella_hanedai_NWS_MAG_00004__testmultiplegenomes.RAST.CDS.1411, Shewanella_hanedai_NWS_MAG_00004__testmultiplegenomes.RAST.CDS.1449, Shewanella_hanedai_NWS_MAG_00004__testmultiplegenomes.RAST.CDS.2586, Shewanella_hanedai_NWS_MAG_00004__testmultiplegenomes.RAST.CDS.1439, Shewanella_hanedai_NWS_MAG_00004__testmultiplegenomes.RAST.CDS.990, Shewanella_hanedai_NWS_MAG_00004__testmultiplegenomes.RAST.CDS.630, Shewanella_hanedai_NWS_MAG_00004__testmultiplegenomes.RAST.CDS.777, Shewanella_hanedai_NWS_MAG_00004__testmultiplegenomes.RAST.CDS.778, Shewanella_hanedai_NWS_MAG_00004__testmultiplegenomes.RAST.CDS.2607, Shewanella_hanedai_NWS_MAG_00004__testmultiplegenomes.RAST.CDS.1462, Shewanella_hanedai_NWS_MAG_00004__testmultiplegenomes.RAST.CDS.246, Shewanella_hanedai_NWS_MAG_00004__testmultiplegenomes.RAST.CDS.173, Shewanella_hanedai_NWS_MAG_00004__testmultiplegenomes.RAST.CDS.2196, Shewanella_hanedai_NWS_MAG_00004__testmultiplegenomes.RAST.CDS.1315, Shewanella_hanedai_NWS_MAG_00004__testmultiplegenomes.RAST.CDS.784, Shewanella_hanedai_NWS_MAG_00004__testmultiplegenomes.RAST.CDS.206, Shewanella_hanedai_NWS_MAG_00004__testmultiplegenomes.RAST.CDS.1976, Shewanella_hanedai_NWS_MAG_00004__testmultiplegenomes.RAST.CDS.803, Shewanella_hanedai_NWS_MAG_00004__testmultiplegenomes.RAST.CDS.812, Shewanella_hanedai_NWS_MAG_00004__testmultiplegenomes.RAST.CDS.2270, Shewanella_hanedai_NWS_MAG_00004__testmultiplegenomes.RAST.CDS.1410, Shewanella_hanedai_NWS_MAG_00004__testmultiplegenomes.RAST.CDS.1022